ADP-L-glycero-beta-D-manno-heptose biosynthesis in Blastopirellula marina DSM 3645

Class: Nucleotide-sugar biosynthesis. Proteins placed by automatic annotation (unreviewed entries).

Sub-pathway: ADP-L-glycero-beta-D-manno-heptose from D-glycero-beta-D-manno-heptose 7-phosphate
Step 3 of 4: D-glycero-beta-D-manno-heptose 1-phosphate adenylyltransferase (EC 2.7.7.70); D-glycero-beta-D-manno-heptose-7-phosphate kinase (EC 2.7.1.167). Genes: hldE (DSM3645_17660, A3ZNV4)
  D-glycero-beta-D-manno-heptose 1-phosphate + ATP + H(+) = ADP-D-glycero-beta-D-manno-heptose + diphosphate [RHEA:27465]
  D-glycero-beta-D-manno-heptose 7-phosphate + ATP = D-glycero-beta-D-manno-heptose 1,7-bisphosphate + ADP + H(+) [RHEA:27473]
